Organism: Macaca mulatta
Source: TargetScanHuman 8.0
Method: default predictions from seed matches in 3' UTRs; a lower score predicts stronger repression; sites lie in this species' sequence aligned to the human 3' UTR, and genes are matched by the human symbol

Cumulative weighted context++ score -0.4 or lower (31):
- ADGRB3 (adhesion G protein-coupled receptor B3)
- AMMECR1 (AMMECR nuclear protein 1)
- C15orf41
- CACNB4 (calcium voltage-gated channel auxiliary subunit beta 4)
- CAT (catalase)
- EBF3 (EBF transcription factor 3)
- EMP1 (epithelial membrane protein 1)
- ERG (ETS transcription factor ERG)
- FGF10 (fibroblast growth factor 10)
- FGF14 (fibroblast growth factor 14)
- GPHN (gephyrin)
- HMGA2 (high mobility group AT-hook 2)
- KCNA4 (potassium voltage-gated channel subfamily A member 4)
- KLF15 (KLF transcription factor 15)
- LMCD1 (LIM and cysteine rich domains 1)
- MYEF2 (myelin expression factor 2)
- NEUROD1 (neuronal differentiation 1)
- NLGN1 (neuroligin 1)
- OSBPL6 (oxysterol binding protein like 6)
- OTUD4 (OTU deubiquitinase 4)
- PTHLH (parathyroid hormone like hormone)
- RBAK (RB associated KRAB zinc finger)
- RP6-24A23.6
- SAMD4A (sterile alpha motif domain containing 4A)
- SLC30A4 (solute carrier family 30 member 4)
- SLC35B3 (solute carrier family 35 member B3)
- SMAD2 (SMAD family member 2)
- STK38L (serine/threonine kinase 38 like)
- TCF3 (transcription factor 3)
- TMEM161B (transmembrane protein 161B)
- TP53INP1 (tumor protein p53 inducible nuclear protein 1)

Score from -0.4 to -0.2 (62):
- AC012215.1
- ANKRD34A (ankyrin repeat domain 34A)
- BACH2 (BTB domain and CNC homolog 2)
- BNIP3L (BCL2 interacting protein 3 like)
- C1orf95
- CDKN1B (cyclin dependent kinase inhibitor 1B)
- CEBPA (CCAAT enhancer binding protein alpha)
- CHD7 (chromodomain helicase DNA binding protein 7)
- CNR1 (cannabinoid receptor 1)
- CXXC4 (CXXC finger protein 4)
- DENND5B (DENN domain containing 5B)
- DIRAS2 (DIRAS family GTPase 2)
- ELAVL4 (ELAV like RNA binding protein 4)
- EMC2 (ER membrane protein complex subunit 2)
- EPC2 (enhancer of polycomb homolog 2)
- FOXJ3 (forkhead box J3)
- GUCY1A2 (guanylate cyclase 1 soluble subunit alpha 2)
- HAS2 (hyaluronan synthase 2)
- HCN1 (hyperpolarization activated cyclic nucleotide gated potassium channel 1)
- HECA (hdc homolog, cell cycle regulator)
- HSPA4L (heat shock protein family A (Hsp70) member 4 like)
- KCNQ5 (potassium voltage-gated channel subfamily Q member 5)
- LPP (LIM domain containing preferred translocation partner in lipoma)
- MARCHF1 (membrane associated ring-CH-type finger 1)
- MED4 (mediator complex subunit 4)
- MEF2A (myocyte enhancer factor 2A)
- MEF2C (myocyte enhancer factor 2C)
- METAP1 (methionyl aminopeptidase 1)
- MEX3B (mex-3 RNA binding family member B)
- MFAP3L (microfibril associated protein 3 like)
- MYO5A (myosin VA)
- NBEA (neurobeachin)
- NEGR1 (neuronal growth regulator 1)
- NKX6-1 (NK6 homeobox 1)
- NOL4 (nucleolar protein 4)
- NRG3 (neuregulin 3)
- NRXN3 (neurexin 3)
- OPCML (opioid binding protein/cell adhesion molecule like)
- P2RY1 (purinergic receptor P2Y1)
- PALS2 (protein associated with LIN7 2, MAGUK p55 family member)
- PHLPP1 (PH domain and leucine rich repeat protein phosphatase 1)
- PLD1 (phospholipase D1)
- PPTC7 (protein phosphatase targeting COQ7)
- PTPRS (protein tyrosine phosphatase receptor type S)
- RAB8A (RAB8A, member RAS oncogene family)
- RCOR1 (REST corepressor 1)
- SLC35A3 (solute carrier family 35 member A3)
- SLC35F5 (solute carrier family 35 member F5)
- SLC49A4 (solute carrier family 49 member 4)
- SLITRK1 (SLIT and NTRK like family member 1)
- SMC6 (structural maintenance of chromosomes 6)
- STC1 (stanniocalcin 1)
- STK24 (serine/threonine kinase 24)
- SYNJ1 (synaptojanin 1)
- TAOK3 (TAO kinase 3)
- TBC1D14 (TBC1 domain family member 14)
- TCF4 (transcription factor 4)
- TNRC6A (trinucleotide repeat containing adaptor 6A)
- TTLL7 (tubulin tyrosine ligase like 7)
- UNC5D (unc-5 netrin receptor D)
- YTHDF3 (YTH N6-methyladenosine RNA binding protein F3)
- ZNF652 (zinc finger protein 652)

Score weaker than -0.2, or not scored (132):
- AAK1 (AP2 associated kinase 1)
- AGFG1 (ArfGAP with FG repeats 1)
- AHSA2 (activator of HSP90 ATPase homolog 2)
- ANXA7 (annexin A7)
- AP3D1 (adaptor related protein complex 3 subunit delta 1)
- ATG7 (autophagy related 7)
- ATXN7L1 (ataxin 7 like 1)
- C20orf112
- CA10 (carbonic anhydrase 10)
- CALML4 (calmodulin like 4)
- CAMK1D (calcium/calmodulin dependent protein kinase ID)
- CAND1 (cullin associated and neddylation dissociated 1)
- CCND2 (cyclin D2)
- CCSER1 (coiled-coil serine rich protein 1)
- CDH2 (cadherin 2)
- CDH7 (cadherin 7)
- CELF6 (CUGBP Elav-like family member 6)
- CEP128 (centrosomal protein 128)
- CEP170 (centrosomal protein 170)
- CLCN3 (chloride voltage-gated channel 3)
- CLOCK (clock circadian regulator)
- CNGB3 (cyclic nucleotide gated channel subunit beta 3)
- COQ10B (coenzyme Q10B)
- CPLX2 (complexin 2)
- CREB1 (cAMP responsive element binding protein 1)
- CSMD1 (CUB and Sushi multiple domains 1)
- DAG1 (dystroglycan 1)
- DCLK1 (doublecortin like kinase 1)
- DICER1 (dicer 1, ribonuclease III)
- DMD (dystrophin)
- ESR1 (estrogen receptor 1)
- FAM110B (family with sequence similarity 110 member B)
- FBN1 (fibrillin 1)
- FGF2 (fibroblast growth factor 2)
- FNDC3A (fibronectin type III domain containing 3A)
- FNDC3B (fibronectin type III domain containing 3B)
- FOXP2 (forkhead box P2)
- GABRB1 (gamma-aminobutyric acid type A receptor subunit beta1)
- GAN (gigaxonin)
- GDAP2 (ganglioside induced differentiation associated protein 2)
- GDF11 (growth differentiation factor 11)
- GPR26 (G protein-coupled receptor 26)
- HECW2 (HECT, C2 and WW domain containing E3 ubiquitin protein ligase 2)
- HEY2 (hes related family bHLH transcription factor with YRPW motif 2)
- HGF (hepatocyte growth factor)
- HNRNPA0 (heterogeneous nuclear ribonucleoprotein A0)
- HNRNPA2B1 (heterogeneous nuclear ribonucleoprotein A2/B1)
- IGF1 (insulin like growth factor 1)
- IRF2BP2 (interferon regulatory factor 2 binding protein 2)
- ITSN1 (intersectin 1)
- KCNB1 (potassium voltage-gated channel subfamily B member 1)
- KCNG3 (potassium voltage-gated channel modifier subfamily G member 3)
- KCNJ6 (potassium inwardly rectifying channel subfamily J member 6)
- KIAA1432
- KIAA2018
- KIF2A (kinesin family member 2A)
- KPNA4 (karyopherin subunit alpha 4)
- LDLRAD4 (low density lipoprotein receptor class A domain containing 4)
- LIN7A (lin-7 homolog A, crumbs cell polarity complex component)
- LPGAT1 (lysophosphatidylglycerol acyltransferase 1)
- LRP1B (LDL receptor related protein 1B)
- MAGI2 (membrane associated guanylate kinase, WW and PDZ domain containing 2)
- MAN2A1 (mannosidase alpha class 2A member 1)
- MAP1B (microtubule associated protein 1B)
- MARCHF3 (membrane associated ring-CH-type finger 3)
- MB21D2 (Mab-21 domain containing 2)
- MBD5 (methyl-CpG binding domain protein 5)
- MRTFB (myocardin related transcription factor B)
- MYO9A (myosin IXA)
- NAV3 (neuron navigator 3)
- NEMP2 (nuclear envelope integral membrane protein 2)
- NFASC (neurofascin)
- NFIA (nuclear factor I A)
- NFIB (nuclear factor I B)
- NOLC1 (nucleolar and coiled-body phosphoprotein 1)
- NOVA2 (NOVA alternative splicing regulator 2)
- NRG1 (neuregulin 1)
- NUCKS1 (nuclear casein kinase and cyclin dependent kinase substrate 1)
- OVOL1 (ovo like transcriptional repressor 1)
- PAPOLG (poly(A) polymerase gamma)
- PARG (poly(ADP-ribose) glycohydrolase)
- PARP8 (poly(ADP-ribose) polymerase family member 8)
- PAX5 (paired box 5)
- PAX6 (paired box 6)
- PCDH17 (protocadherin 17)
- PHIP (pleckstrin homology domain interacting protein)
- PITPNA (phosphatidylinositol transfer protein alpha)
- PLCB4 (phospholipase C beta 4)
- PLXNA4 (plexin A4)
- POU3F2 (POU class 3 homeobox 2)
- PPP3R1 (protein phosphatase 3 regulatory subunit B, alpha)
- PRDM16 (PR/SET domain 16)
- PTGR3 (prostaglandin reductase 3)
- RAB10 (RAB10, member RAS oncogene family)
- RCAN2 (regulator of calcineurin 2)
- RIMKLA (ribosomal modification protein rimK like family member A)
- RLIM (ring finger protein, LIM domain interacting)
- ROBO2 (roundabout guidance receptor 2)
- ROCK1 (Rho associated coiled-coil containing protein kinase 1)
- RPS6KA3 (ribosomal protein S6 kinase A3)
- RUNX1T1 (RUNX1 partner transcriptional co-repressor 1)
- SAMD8 (sterile alpha motif domain containing 8)
- SBNO1 (strawberry notch homolog 1)
- SDK2 (sidekick cell adhesion molecule 2)
- SETBP1 (SET binding protein 1)
- SGSM1 (small G protein signaling modulator 1)
- SHANK2 (SH3 and multiple ankyrin repeat domains 2)
- SHISA9 (shisa family member 9)
- SLC71A2 (solute carrier family 71 member 2)
- SRSF1 (serine and arginine rich splicing factor 1)
- SSR1 (signal sequence receptor subunit 1)
- ST6GAL2 (ST6 beta-galactoside alpha-2,6-sialyltransferase 2)
- STK35 (serine/threonine kinase 35)
- TENM1 (teneurin transmembrane protein 1)
- TLCD4 (TLC domain containing 4)
- TNKS (tankyrase)
- TNPO1 (transportin 1)
- TNRC6B (trinucleotide repeat containing adaptor 6B)
- TNRC6C (trinucleotide repeat containing adaptor 6C)
- TOGARAM1 (TOG array regulator of axonemal microtubules 1)
- TRAPPC8 (trafficking protein particle complex subunit 8)
- TRIO (trio Rho guanine nucleotide exchange factor)
- TRPS1 (transcriptional repressor GATA binding 1)
- TSHZ1 (teashirt zinc finger homeobox 1)
- TXK (TXK tyrosine kinase)
- USP15 (ubiquitin specific peptidase 15)
- VAPB (VAMP associated protein B and C)
- WDFY3 (WD repeat and FYVE domain containing 3)
- XPO1 (exportin 1)
- YARS1 (tyrosyl-tRNA synthetase 1)
- ZIC3 (Zic family member 3)
- ZNF207 (zinc finger protein 207)

microRNA family: miR-190-5p (seed GAUAUGU)
Members: mml-miR-190a-5p UGAUAUGUUUGAUAUAUUAGGU; mml-miR-190b UGAUAUGUUUGAUAUUGGGUU
